# RNA biosynthesis > organelle machinery > RNA polymerase activities > plastid-encoded RNA polymerase (PEP) complex > regulatory co-factor components > component TAC18

Organism: Physcomitrium patens
Source: MapMan bin assignment (PLAZA 5.0)

Genes assigned to this bin (1):
- LOC141044556 (uncharacterized LOC141044556)

Identifier: 15.6.1.2.3.8
Parent bin: RNA biosynthesis > organelle machinery > RNA polymerase activities > plastid-encoded RNA polymerase (PEP) complex > regulatory co-factor components
